Secondary metabolism > terpenoids > carotenoid biosynthesis > xanthophylls > carotenoid hydroxylase activities > carotenoid beta-ring hydroxylase (LUT5)
Sorghum bicolor, MapMan bin assignment (PLAZA 5.0)

Identifier: 9.1.6.2.1.2
Parent bin: Secondary metabolism > terpenoids > carotenoid biosynthesis > xanthophylls > carotenoid hydroxylase activities

Genes assigned to this bin (1):
- LOC8055312 (protein LUTEIN DEFICIENT 5, chloroplastic)
